One subsystem of EMBL GEMs Thermobacillus composti KWC4, a genome-scale metabolic model of Thermobacillus composti KWC4: 3 reactions and 1 gene.
The model file names no subsystems; reactions are grouped by the subsystem or pathway that their identifiers have in BiGG, VMH, KEGG or MetaCyc, so a group may be only a fragment of its pathway.

1. Glycerate kinase, EC 2.7.1.31
   ATP + (R)-Glycerate → 3-Phospho-D-glycerate + ADP + H+  (cytosol)
   Genes: WP_015254577.1

2. Glycolate dehydrogenase (NADP), EC 1.1.1.79
   Glyoxylate + H+ + NADPH → Glycolate + NADP+  (cytosol)

3. OXACOAL, EC 6.2.1.8
   ATP + CoA + Oxalate → AMP + Oxalyl-CoA + Diphosphate  (cytosol)

Subsystem: Glyoxylate Metabolism